Protein biosynthesis > organelle machinery > plastidial ribosome
Citrus clementina, MapMan bin assignment (PLAZA 5.0)

Identifier: 17.7.2
Parent bin: Protein biosynthesis > organelle machinery
Child terms with annotated genes: Protein biosynthesis > organelle machinery > plastidial ribosome > large ribosomal subunit proteome (27); Protein biosynthesis > organelle machinery > plastidial ribosome > small ribosomal subunit proteome (16); Protein biosynthesis > organelle machinery > plastidial ribosome > plastidial ribosome-associated proteins (7)

Protein biosynthesis > organelle machinery > plastidial ribosome > large ribosomal subunit proteome (27):
- LOC18032188 (50S ribosomal protein L28, chloroplastic)
- LOC18039569 (50S ribosomal protein L17, chloroplastic)
- LOC18045685 (50S ribosomal protein L1, chloroplastic)
- LOC18038478 (50S ribosomal protein 5 alpha, chloroplastic)
- LOC18032256 (50S ribosomal protein L22, chloroplastic)
- LOC18053733 (50S ribosomal protein L35, chloroplastic)
- LOC18039669 (50S ribosomal protein 5 alpha, chloroplastic)
- LOC18044696 (50S ribosomal protein L3, chloroplastic)
- LOC18053000 (50S ribosomal protein L27, chloroplastic)
- LOC18052804 (50S ribosomal protein L34, chloroplastic)
- LOC18035570 (50S ribosomal protein L4, chloroplastic)
- LOC18050009 (50S ribosomal protein L13, chloroplastic)
- LOC18050398 (50S ribosomal protein L6, chloroplastic)
- LOC18051074 (50S ribosomal protein L12, chloroplastic)
- LOC18041570 (50S ribosomal protein 6, chloroplastic)
- LOC18037350 (50S ribosomal protein L29, chloroplastic)
- Ciclev10033989m.g
- LOC18044750 (50S ribosomal protein L10, chloroplastic)
- LOC18050922 (50S ribosomal protein L15, chloroplastic)
- LOC18048753 (50S ribosomal protein L18, chloroplastic)
- LOC18054582 (50S ribosomal protein L24, chloroplastic)
- LOC18042502 (50S ribosomal protein L21, chloroplastic)
- LOC18042588 (50S ribosomal protein L31, chloroplastic)
- LOC18047350 (50S ribosomal protein L11, chloroplastic)
- LOC18046626 (50S ribosomal protein L5, chloroplastic)
- LOC18048713 (50S ribosomal protein L19-1, chloroplastic)
- LOC18034423 (50S ribosomal protein L9, chloroplastic)

Protein biosynthesis > organelle machinery > plastidial ribosome > small ribosomal subunit proteome (16):
Ciclev10003202m.g, LOC18031580, LOC18037551, LOC18038158, LOC18038740, LOC18040159, LOC18040244, LOC18043581, LOC18044546, LOC18046040, LOC18046061, LOC18047730, LOC18052613, LOC18053436, LOC18054026, LOC18055122

Protein biosynthesis > organelle machinery > plastidial ribosome > plastidial ribosome-associated proteins (7):
LOC18035350, LOC18039809, LOC18044097, LOC18046113, LOC18048409, LOC18050231, LOC18055718
